IMP biosynthesis via salvage pathway in Poecilia formosa

Class: Purine metabolism. Proteins placed by automatic annotation (unreviewed entries).

Sub-pathway: IMP from AMP
Step 1 of 1: AMP deaminase (EC 3.5.4.6). Genes: ENSPFOG00000001124.1 (A0A087X631), ENSPFOG00000009513.1 (A0A087XVF5), ENSPFOG00000011383.2 (A0A087Y0A8), ENSPFOG00000013347.1 (A0A087Y623)
  AMP + H2O + H(+) = IMP + NH4(+) [RHEA:14777]

Sub-pathway: IMP from hypoxanthine
Step 1 of 1: hypoxanthine phosphoribosyltransferase (EC 2.4.2.8). Genes: ENSPFOG00000007060.1 (A0A087XMJ7), ENSPFOG00000007024.2 (A0A087XMT1)
  IMP + diphosphate = hypoxanthine + 5-phospho-alpha-D-ribose 1-diphosphate [RHEA:17973]
Step 1 of 1: hypoxanthine phosphoribosyltransferase (EC 2.4.2.8). Genes: ENSPFOG00000000599.2 (A0A087X4B3)
  IMP + diphosphate = hypoxanthine + 5-phospho-alpha-D-ribose 1-diphosphate [RHEA:17973]
  GMP + diphosphate = guanine + 5-phospho-alpha-D-ribose 1-diphosphate [RHEA:25424]
Step 1 of 1: hypoxanthine phosphoribosyltransferase (EC 2.4.2.8). Genes: ENSPFOG00000017514.2 (A0A087YHU5)
  GMP + diphosphate = guanine + 5-phospho-alpha-D-ribose 1-diphosphate [RHEA:25424]
  IMP + diphosphate = hypoxanthine + 5-phospho-alpha-D-ribose 1-diphosphate [RHEA:17973]
